Ubiquinone biosynthesis in Gallaecimonas mangrovi HK-28

Genome GCF_003367375.1 (Gammaproteobacteria); 7 of 9 orthologous groups present.

- UbiC, Chorismate lyase (COG3161; EC 4.1.3.40): DW350_RS00745 (WP_192954764.1, 165 aa)
- UbiA, 4-hydroxybenzoate polyprenyltransferase (COG0382; EC 2.5.1.39): DW350_RS00750 (WP_115717029.1, 286 aa)
- UbiD, 3-polyprenyl-4-hydroxybenzoate decarboxylase catalytic subunit (COG0043; EC 4.1.1.98): DW350_RS18925 (WP_115720433.1, 491 aa), DW350_RS19370 (WP_115720513.1, 510 aa)
- UbiX, 3-polyprenyl-4-hydroxybenzoate decarboxylase partner subunit (COG0163; EC 2.5.1.129): DW350_RS12985 (WP_115719342.1, 189 aa), DW350_RS15195 (WP_115719746.1, 205 aa)
- UbiH, 2-polyprenyl-6-methoxyphenol hydroxylase (COG0654; EC 1.14.13.240): DW350_RS02300 (WP_115717304.1, 383 aa), DW350_RS02305 (WP_192954779.1, 409 aa), DW350_RS13075 (WP_115719354.1, 380 aa)
- AarF, Probable protein kinase of UbiI (COG0661): DW350_RS18840 (WP_115720417.1, 538 aa)
- UbiG, 2-polyprenyl-6-hydroxyphenol methylase (COG2227; EC 2.1.1.222): DW350_RS10095 (WP_115718749.1, 234 aa), DW350_RS11610 (WP_115719023.1, 246 aa), DW350_RS18275 (WP_115720312.1, 210 aa)
Not found in this genome: COQ7 (COG2941), COQ4 (COG5031)
